A KEGG organism pathway
Organism: Bartonella clarridgeiae (Prokaryotes > Bacteria > Alphaproteobacteria > Bartonella)
Derived from the reference map by orthology, which does not show that the pathway is active here.

## Reactions
Ammonia => L-Glutamine. ATP + L-Glutamate + Ammonia <=> ADP + Orthophosphate + L-Glutamine (R00253, EC 6.3.1.2). Catalysed by glutamine synthetase: BARCL_0234, BARCL_0617, glnA (BARCL_0652).
L-Glutamate <=> Ammonia. L-Glutamate + NAD+ + H2O <=> 2-Oxoglutarate + Ammonia + NADH + H+ (R00243, EC 1.4.1.2). Catalysed by glutamate dehydrogenase: BARCL_1324.
CO2 => HCO3-. HCO3- + H+ <=> CO2 + H2O (R10092, EC 4.2.1.1). Catalysed by carbonic anhydrase: cynT (BARCL_1323).

Name of this pathway: Nitrogen metabolism - Bartonella clarridgeiae
KEGG pathway bcd00910
Class: Metabolism > Energy metabolism

The biological process of the nitrogen cycle is a complex interplay among different microorganisms catalyzing different reactions, where nitrogen is found in various oxidation states ranging from +5 in nitrate to -3 in ammonia. The core nitrogen cycle involves four reduction pathways and two oxidation pathways. Nitrogen fixation is the process of reducing atmospheric molecular nitrogen to ammonia, a biologically useful reduced form incorporated into amino acids and other vital compounds. The ability of fixing atmospheric nitrogen by the nitrogenase enzyme complex is present in restricted prokaryotes (diazotrophs). The other reduction pathways are assimilatory nitrate reduction and dissimilatory nitrate reduction both for conversion to ammonia, and denitrification. Denitrification is a respiration in which nitrate or nitrite is reduced as a terminal electron acceptor under low oxygen or anoxic conditions, producing gaseous nitrogen compounds (N2, NO and N2O) to the atmosphere. The two oxidation pathways are nitrification and anaerobic ammonium oxidation (anammox). Nitrification is the oxidation of ammonia (NH3) with oxygen into nitrite followed by the oxidation of nitrite into nitrate. The first step is performed by ammonia-oxidizing microorganisms (e.g., Nitrosomonas and Nitrosococcus) and the second step by nitrite-oxidizing microorganisms (e.g., Nitrobacter). Anammox is a biochemical process of oxidizing ammonium (NH4+) into dinitrogen gas (N2) using nitrite as an electron acceptor. It occurs in the anammoxosome, a membrane bound compartment inside the cytoplasm, of anammox bacteria (e.g., Planctomycetes).
